Lipoic acid metabolism - Legionella clemsonensis
KEGG pathway lcd00785
Organism: Legionella clemsonensis (Prokaryotes > Bacteria > other Gammaproteobacteria > Legionella)
Projected from a reference pathway through KEGG orthologs, so not all of it need apply to this organism.
Class: Metabolism > Metabolism of cofactors and vitamins

Pyruvate oxidation, pyruvate => acetyl-CoA (module M00307, complete in this genome)
1) Pyruvate + Thiamin diphosphate => 2-(alpha-Hydroxyethyl)thiamine diphosphate. Pyruvate + Thiamin diphosphate <=> 2-(alpha-Hydroxyethyl)thiamine diphosphate + CO2 (R00014, EC 1.2.4.1). Catalysed by pyruvate dehydrogenase E1 component: aceE (clem_05685).
2) 2-(alpha-Hydroxyethyl)thiamine diphosphate + Enzyme N6-(lipoyl)lysine <=> [Dihydrolipoyllysine-residue acetyltransferase] S-acetyldihydrolipoyllysine + Thiamin diphosphate (R03270, EC 1.2.4.1). Catalysed by pyruvate dehydrogenase E1 component: aceE.
3) [Dihydrolipoyllysine-residue acetyltransferase] S-acetyldihydrolipoyllysine => Acetyl-CoA + Enzyme N6-(dihydrolipoyl)lysine. Acetyl-CoA + Enzyme N6-(dihydrolipoyl)lysine <=> CoA + [Dihydrolipoyllysine-residue acetyltransferase] S-acetyldihydrolipoyllysine (R02569, EC 2.3.1.12). Catalysed by pyruvate dehydrogenase E2 component (dihydrolipoyllysine-residue acetyltransferase): aceF (clem_05690).
* Alternative to steps 1-3: Pyruvate => Acetyl-CoA. Pyruvate + CoA + NAD+ <=> Acetyl-CoA + CO2 + NADH + H+ (R00209, EC 1.2.1.104). Catalysed by pyruvate dehydrogenase E1 component: aceE; dihydrolipoyl dehydrogenase: lpdA (clem_05695); pyruvate dehydrogenase E2 component (dihydrolipoyllysine-residue acetyltransferase): aceF.
4) Enzyme N6-(dihydrolipoyl)lysine <=> Enzyme N6-(lipoyl)lysine. Enzyme N6-(dihydrolipoyl)lysine + NAD+ <=> Enzyme N6-(lipoyl)lysine + NADH + H+ (R07618, EC 1.8.1.4). Catalysed by dihydrolipoyl dehydrogenase: lpdA.

Lipoic acid biosynthesis, plants and bacteria, octanoyl-ACP => dihydrolipoyl-E2/H (module M00881, complete in this genome)
1) Octanoyl-[acp] => [Lipoyl-carrier protein E2]-N6-octanoyl-L-lysine. Octanoyl-[acp] + Lipoyl-carrier protein E2 <=> [Lipoyl-carrier protein E2]-N6-octanoyl-L-lysine + Acyl-carrier protein (R12427, EC 2.3.1.181). Catalysed by lipoyl(octanoyl) transferase: lipB (clem_06640).
2) [Lipoyl-carrier protein E2]-N6-octanoyl-L-lysine => Enzyme N6-(dihydrolipoyl)lysine. [Lipoyl-carrier protein E2]-N6-octanoyl-L-lysine + [Fe-S] cluster scaffold protein carrying a [4Fe-4S]2+ cluster + 2 S-Adenosyl-L-methionine + 2 Reduced [2Fe-2S] ferredoxin + 8 H+ <=> Enzyme N6-(dihydrolipoyl)lysine + [Fe-S] cluster scaffold protein + 2 Hydrogen sulfide + 4 Fe2+ + 2 L-Methionine + 2 5'-Deoxyadenosine + 2 Oxidized [2Fe-2S] ferredoxin (R12423, EC 2.8.1.8). Catalysed by lipoyl synthase: lipA (clem_09545).
3) From the substrate of step 1: Octanoyl-[acp] => [Glycine cleavage system H]-N6-octanoyl-L-lysine. Octanoyl-[acp] + Glycine cleavage system H <=> [Glycine cleavage system H]-N6-octanoyl-L-lysine + Acyl-carrier protein (R12428, EC 2.3.1.181). Catalysed by lipoyl(octanoyl) transferase: lipB.
4) [Glycine cleavage system H]-N6-octanoyl-L-lysine => Dihydrolipoylprotein. [Glycine cleavage system H]-N6-octanoyl-L-lysine + [Fe-S] cluster scaffold protein carrying a [4Fe-4S]2+ cluster + 2 S-Adenosyl-L-methionine + 2 Reduced [2Fe-2S] ferredoxin + 8 H+ <=> Dihydrolipoylprotein + [Fe-S] cluster scaffold protein + 2 Hydrogen sulfide + 4 Fe2+ + 2 L-Methionine + 2 5'-Deoxyadenosine + 2 Oxidized [2Fe-2S] ferredoxin (R12424, EC 2.8.1.8). Catalysed by lipoyl synthase: lipA.

Glycine cleavage system (module M00621, complete in this genome)
1) Glycine + Lipoylprotein <=> [Protein]-S8-aminomethyldihydrolipoyllysine + CO2 (R03425, EC 1.4.4.2). Catalysed by glycine cleavage system P protein (glycine dehydrogenase) subunit 1: gcvPA (clem_14060); glycine cleavage system P protein (glycine dehydrogenase) subunit 2: gcvPB (clem_14070).
2) [Protein]-S8-aminomethyldihydrolipoyllysine + Tetrahydrofolate <=> Dihydrolipoylprotein + 5,10-Methylenetetrahydrofolate + Ammonia (R04125, EC 2.1.2.10). Catalysed by glycine cleavage system T protein (aminomethyltransferase): gcvT (clem_14050).
3) Dihydrolipoylprotein <=> Lipoylprotein. Dihydrolipoylprotein + NAD+ <=> Lipoylprotein + NADH + H+ (R03815, EC 1.8.1.4). Catalysed by dihydrolipoyl dehydrogenase: lpdA.
4) From the substrate of step 2: Glycine + Tetrahydrofolate => Ammonia + 5,10-Methylenetetrahydrofolate. Glycine + Tetrahydrofolate + NAD+ <=> 5,10-Methylenetetrahydrofolate + Ammonia + CO2 + NADH + H+ (R01221, EC 1.4.1.27). Catalysed by glycine cleavage system P protein (glycine dehydrogenase) subunit 1: gcvPA; glycine cleavage system P protein (glycine dehydrogenase) subunit 2: gcvPB; dihydrolipoyl dehydrogenase: lpdA; glycine cleavage system T protein (aminomethyltransferase): gcvT; glycine cleavage system H protein: gcvH (clem_14055).

Further reactions
* Links Enzyme N6-(dihydrolipoyl)lysine + 2-Methylpropanoyl-CoA and [Dihydrolipoyllysine-residue (2-methylpropanoyl)transferase] S-(2-methylpropanoyl)dihydrolipoyllysine. 2-Methylpropanoyl-CoA + Enzyme N6-(dihydrolipoyl)lysine <=> CoA + [Dihydrolipoyllysine-residue (2-methylpropanoyl)transferase] S-(2-methylpropanoyl)dihydrolipoyllysine (R02662, EC 2.3.1.168). Catalysed by 2-oxoisovalerate dehydrogenase E2 component (dihydrolipoyl transacylase): pdhC (clem_07045).
* Links Enzyme N6-(dihydrolipoyl)lysine + (S)-2-Methylbutanoyl-CoA and [Dihydrolipoyllysine-residue (2-methylpropanoyl)transferase] S-(2-methylbutanoyl)dihydrolipoyllysine. (S)-2-Methylbutanoyl-CoA + Enzyme N6-(dihydrolipoyl)lysine <=> CoA + [Dihydrolipoyllysine-residue (2-methylpropanoyl)transferase] S-(2-methylbutanoyl)dihydrolipoyllysine (R03174, EC 2.3.1.168). Catalysed by 2-oxoisovalerate dehydrogenase E2 component (dihydrolipoyl transacylase): pdhC.
* Links Enzyme N6-(dihydrolipoyl)lysine + 3-Methylbutanoyl-CoA and [Dihydrolipoyllysine-residue (2-methylpropanoyl)transferase] S-(3-methylbutanoyl)dihydrolipoyllysine. 3-Methylbutanoyl-CoA + Enzyme N6-(dihydrolipoyl)lysine <=> CoA + [Dihydrolipoyllysine-residue (2-methylpropanoyl)transferase] S-(3-methylbutanoyl)dihydrolipoyllysine (R04097, EC 2.3.1.168). Catalysed by 2-oxoisovalerate dehydrogenase E2 component (dihydrolipoyl transacylase): pdhC.
* 2-Oxoglutarate + Thiamin diphosphate => 3-Carboxy-1-hydroxypropyl-ThPP. 2-Oxoglutarate + Thiamin diphosphate <=> 3-Carboxy-1-hydroxypropyl-ThPP + CO2 (R00621, EC 1.2.4.2). Catalysed by 2-oxoglutarate dehydrogenase E1 component: sucA (clem_01705).
* 3-Carboxy-1-hydroxypropyl-ThPP + Enzyme N6-(lipoyl)lysine <=> [Dihydrolipoyllysine-residue succinyltransferase] S-succinyldihydrolipoyllysine + Thiamin diphosphate (R03316, EC 1.2.4.2). Catalysed by 2-oxoglutarate dehydrogenase E1 component: sucA.
* Links Thiamin diphosphate + 3-Methyl-2-oxobutanoic acid and 2-Methyl-1-hydroxypropyl-ThPP. 3-Methyl-2-oxobutanoic acid + Thiamin diphosphate <=> 2-Methyl-1-hydroxypropyl-ThPP + CO2 (R07599, EC 1.2.4.4). Catalysed by 2-oxoisovalerate dehydrogenase E1 component subunit alpha: pdhA (clem_07035); 2-oxoisovalerate dehydrogenase E1 component subunit beta: pdhB_2 (clem_07040); 2-oxoisovalerate dehydrogenase E1 component: pdhB_1 (clem_02070).
* Links 2-Methyl-1-hydroxypropyl-ThPP + Enzyme N6-(lipoyl)lysine and Thiamin diphosphate + [Dihydrolipoyllysine-residue (2-methylpropanoyl)transferase] S-(2-methylpropanoyl)dihydrolipoyllysine. 2-Methyl-1-hydroxypropyl-ThPP + Enzyme N6-(lipoyl)lysine <=> [Dihydrolipoyllysine-residue (2-methylpropanoyl)transferase] S-(2-methylpropanoyl)dihydrolipoyllysine + Thiamin diphosphate (R07600, EC 1.2.4.4). Catalysed by 2-oxoisovalerate dehydrogenase E1 component subunit alpha: pdhA; 2-oxoisovalerate dehydrogenase E1 component subunit beta: pdhB_2; 2-oxoisovalerate dehydrogenase E1 component: pdhB_1.
* Links Thiamin diphosphate + 4-Methyl-2-oxopentanoate and 3-Methyl-1-hydroxybutyl-ThPP. 4-Methyl-2-oxopentanoate + Thiamin diphosphate <=> 3-Methyl-1-hydroxybutyl-ThPP + CO2 (R07601, EC 1.2.4.4). Catalysed by 2-oxoisovalerate dehydrogenase E1 component subunit alpha: pdhA; 2-oxoisovalerate dehydrogenase E1 component subunit beta: pdhB_2; 2-oxoisovalerate dehydrogenase E1 component: pdhB_1.
* Links 3-Methyl-1-hydroxybutyl-ThPP + Enzyme N6-(lipoyl)lysine and Thiamin diphosphate + [Dihydrolipoyllysine-residue (2-methylpropanoyl)transferase] S-(3-methylbutanoyl)dihydrolipoyllysine. 3-Methyl-1-hydroxybutyl-ThPP + Enzyme N6-(lipoyl)lysine <=> [Dihydrolipoyllysine-residue (2-methylpropanoyl)transferase] S-(3-methylbutanoyl)dihydrolipoyllysine + Thiamin diphosphate (R07602, EC 1.2.4.4). Catalysed by 2-oxoisovalerate dehydrogenase E1 component subunit alpha: pdhA; 2-oxoisovalerate dehydrogenase E1 component subunit beta: pdhB_2; 2-oxoisovalerate dehydrogenase E1 component: pdhB_1.
* Links Thiamin diphosphate + (S)-3-Methyl-2-oxopentanoic acid and 2-Methyl-1-hydroxybutyl-ThPP. (S)-3-Methyl-2-oxopentanoic acid + Thiamin diphosphate <=> 2-Methyl-1-hydroxybutyl-ThPP + CO2 (R07603, EC 1.2.4.4). Catalysed by 2-oxoisovalerate dehydrogenase E1 component subunit alpha: pdhA; 2-oxoisovalerate dehydrogenase E1 component subunit beta: pdhB_2; 2-oxoisovalerate dehydrogenase E1 component: pdhB_1.
* Links 2-Methyl-1-hydroxybutyl-ThPP + Enzyme N6-(lipoyl)lysine and Thiamin diphosphate + [Dihydrolipoyllysine-residue (2-methylpropanoyl)transferase] S-(2-methylbutanoyl)dihydrolipoyllysine. 2-Methyl-1-hydroxybutyl-ThPP + Enzyme N6-(lipoyl)lysine <=> [Dihydrolipoyllysine-residue (2-methylpropanoyl)transferase] S-(2-methylbutanoyl)dihydrolipoyllysine + Thiamin diphosphate (R07604, EC 1.2.4.4). Catalysed by 2-oxoisovalerate dehydrogenase E1 component subunit alpha: pdhA; 2-oxoisovalerate dehydrogenase E1 component subunit beta: pdhB_2; 2-oxoisovalerate dehydrogenase E1 component: pdhB_1.
* [Dihydrolipoyllysine-residue succinyltransferase] S-glutaryldihydrolipoyllysine => Enzyme N6-(dihydrolipoyl)lysine + Glutaryl-CoA. Glutaryl-CoA + Enzyme N6-(dihydrolipoyl)lysine <=> CoA + [Dihydrolipoyllysine-residue succinyltransferase] S-glutaryldihydrolipoyllysine (R02571, EC 2.3.1.61). Catalysed by 2-oxoglutarate dehydrogenase E2 component (dihydrolipoamide succinyltransferase): sucB (clem_01710).
* [Dihydrolipoyllysine-residue succinyltransferase] S-succinyldihydrolipoyllysine => Succinyl-CoA + Enzyme N6-(dihydrolipoyl)lysine. Succinyl-CoA + Enzyme N6-(dihydrolipoyl)lysine <=> CoA + [Dihydrolipoyllysine-residue succinyltransferase] S-succinyldihydrolipoyllysine (R02570, EC 2.3.1.61). Catalysed by 2-oxoglutarate dehydrogenase E2 component (dihydrolipoamide succinyltransferase): sucB.

Compounds on the reference map, across all species
CO2; Ammonia; Pyruvate; Acetyl-CoA; 2-Oxoglutarate; Glycine; Thiamin diphosphate; Succinyl-CoA; Tetrahydrofolate; 3-Methyl-2-oxobutanoic acid; 5,10-Methylenetetrahydrofolate; 4-Methyl-2-oxopentanoate; 2-Oxoadipate; Glutaryl-CoA; 2-Methylpropanoyl-CoA; (S)-3-Methyl-2-oxopentanoic acid; [Protein]-S8-aminomethyldihydrolipoyllysine; Octanoyl-CoA; Lipoylprotein; Dihydrolipoate; 3-Methylbutanoyl-CoA; Dihydrolipoylprotein; 2-(alpha-Hydroxyethyl)thiamine diphosphate; 3-Carboxy-1-hydroxypropyl-ThPP; Octanoyl-[acp]; [Dihydrolipoyllysine-residue succinyltransferase] S-glutaryldihydrolipoyllysine; Octanoic acid; Enzyme N6-(lipoyl)lysine; Enzyme N6-(dihydrolipoyl)lysine; 3-Methyl-1-hydroxybutyl-ThPP; [Dihydrolipoyllysine-residue (2-methylpropanoyl)transferase] S-(3-methylbutanoyl)dihydrolipoyllysine; 2-Methyl-1-hydroxypropyl-ThPP; [Dihydrolipoyllysine-residue (2-methylpropanoyl)transferase] S-(2-methylpropanoyl)dihydrolipoyllysine; 2-Methyl-1-hydroxybutyl-ThPP; [Dihydrolipoyllysine-residue (2-methylpropanoyl)transferase] S-(2-methylbutanoyl)dihydrolipoyllysine; (S)-2-Methylbutanoyl-CoA; Lipoyl-AMP; (R)-Lipoate; [Dihydrolipoyllysine-residue succinyltransferase] S-succinyldihydrolipoyllysine; [Dihydrolipoyllysine-residue acetyltransferase] S-acetyldihydrolipoyllysine; [Glycine cleavage system H]-N6-octanoyl-L-lysine; [Lipoyl-carrier protein E2]-N6-octanoyl-L-lysine; Dihydrolipoyl-AMP; 4-Carboxy-1-hydroxybutyryl-ThPP

Modules complete in this genome
* Glycine cleavage system (M00621)
* Pyruvate oxidation, pyruvate => acetyl-CoA (M00307)
* Lipoic acid biosynthesis, plants and bacteria, octanoyl-ACP => dihydrolipoyl-E2/H (M00881)

Related pathways
* Citrate cycle (TCA cycle); Fatty acid biosynthesis; Glycine, serine and threonine metabolism; Valine, leucine and isoleucine degradation; Lysine degradation; Pyruvate metabolism
